# Peroxisome - Acidipropionibacterium acidipropionici ATCC 4875
KEGG pathway pbo04146
Organism: Acidipropionibacterium acidipropionici ATCC 4875 (Prokaryotes > Bacteria > Actinomycetota > Acidipropionibacterium)
Projected from a reference pathway through KEGG orthologs, so not all of it need apply to this organism.
Class: Cellular Processes > Transport and catabolism

Peroxisomes are essential organelles that play a key role in redox signalling and lipid homeostasis. They contribute to many crucial metabolic processes such as fatty acid oxidation, biosynthesis of ether lipids and free radical detoxification. The biogenesis of peroxisomes starts with the early peroxins PEX3, PEX16 and PEX19 and proceeds via several steps. The import of membrane proteins into peroxisomes needs PEX19 for recognition, targeting and insertion via docking at PEX3. Matrix proteins in the cytosol are recognized by peroxisomal targeting signals (PTS) and transported to the docking complex at the peroxisomal membrane. Peroxisomes' deficiencies lead to severe and often fatal inherited peroxisomal disorders (PD). PDs are usually classified in two groups. The first group is disorders of peroxisome biogenesis which include Zellweger syndrome, and the second group is single peroxisomal enzyme deficiencies.

## Genes
- PACID_19490: Putative long-chain-fatty-acid--CoA ligase [K01897; EC 6.2.1.3]
- PACID_23190: AMP-binding enzyme [K01897; EC 6.2.1.3]
- PACID_23200: AMP-binding enzyme [K01897; EC 6.2.1.3]
- PACID_32400: AMP-binding enzyme [K01897; EC 6.2.1.3]
- PACID_26690: Mevalonate kinase [K00869; EC 2.7.1.36]
- PACID_24540: Isocitrate dehydrogenase, NADP-dependent [K00031; EC 1.1.1.42]
- PACID_29570: Catalase [K03781; EC 1.11.1.6]
- sodA (PACID_25280): Superoxide dismutase [K04564; EC 1.15.1.1]
